# prostate cancer pathway

Organism: Heterocephalus glaber
Source: Rat Genome Database Pathway Ontology annotations
Evidence codes: ISO sequence orthology

Prostate cancer is a frequent form of cancer in men over the age of fifty. It is usually asymptomatic but when in an advanced stage, it may spread to other parts of the body, causing symptoms others than those sometimes observed. Several susceptibility as well as defective genes have been identified.

Genes annotated directly (6):
- Pik3ca (phosphatidylinositol-4,5-bisphosphate 3-kinase catalytic subunit alpha): ISO PMID:23759327
- Tp53 (tumor protein p53): ISO PMID:23759327
- Ncoa2 (nuclear receptor coactivator 2): ISO PMID:23759327
- Pten (phosphatase and tensin homolog): ISO PMID:18008377
- Ncor2 (nuclear receptor corepressor 2): ISO PMID:23759327
- Ar (androgen receptor): ISO PMID:18008377

Identifier: PW:0000609
Synonyms: familial prostate cancer pathway; hereditary prostate cancer pathway; malignant tumor of the prostate pathway; prostatic cancer pathway
Parent terms: is a urogenital cancer pathway
